Cysteine and methionine metabolism - Streptomyces venezuelae
KEGG pathway sve00270
Organism: Streptomyces venezuelae (Prokaryotes > Bacteria > Actinomycetota > Streptomyces)
Projected from a reference pathway through KEGG orthologs, so not all of it need apply to this organism.
Class: Metabolism > Amino acid metabolism

Cysteine and methionine are sulfur-containing amino acids. Cysteine is synthesized from serine through different pathways in different organism groups. In bacteria and plants, cysteine is converted from serine (via acetylserine) by transfer of hydrogen sulfide. In animals, methionine-derived homocysteine is used as sulfur source and its condensation product with serine (cystathionine) is converted to cysteine. Cysteine is metabolized to pyruvate in multiple routes. Methionine is an essential amino acid, which animals cannot synthesize. In bacteria and plants, methionine is synthesized from aspartate. S-Adenosylmethionine (SAM), synthesized from methionine and ATP, is a methyl group donor in many important transfer reactions including DNA methylation for regulation of gene expression. SAM may also be used to regenerate methionine in the methionine salvage pathway.

Methionine degradation (module M00035, complete in this genome):
1. L-Methionine => S-Adenosyl-L-methionine. Orthophosphate + Diphosphate + S-Adenosyl-L-methionine <=> ATP + L-Methionine + H2O (R00177, EC 2.5.1.6). Catalysed by S-adenosylmethionine synthetase: SVEN_1076, SVEN_3497, SVEN_4080.
2. S-Adenosyl-L-methionine => S-Adenosyl-L-homocysteine. S-Adenosyl-L-methionine + DNA cytosine <=> S-Adenosyl-L-homocysteine + 5-Methylcytosine in DNA (R04858, EC 2.1.1.37). Catalysed by DNA (cytosine-5)-methyltransferase 1: SVEN_5594.
3. S-Adenosyl-L-homocysteine => L-Homocysteine. S-Adenosyl-L-homocysteine + H2O <=> Adenosine + L-Homocysteine (R00192, EC 3.13.2.1). Catalysed by adenosylhomocysteinase: SVEN_2766, SVEN_4084.
4. L-Serine + L-Homocysteine => L-Cystathionine. L-Serine + L-Homocysteine <=> L-Cystathionine + H2O (R01290, EC 4.2.1.22). Catalysed by cystathionine beta-synthase: SVEN_2831.

Methionine biosynthesis, aspartate => homoserine => methionine (module M00017, partly present):
1. L-Aspartate => 4-Phospho-L-aspartate. ATP + L-Aspartate <=> ADP + 4-Phospho-L-aspartate (R00480, EC 2.7.2.4). Catalysed by aspartate kinase: SVEN_3372.
2. 4-Phospho-L-aspartate => L-Aspartate 4-semialdehyde. L-Aspartate 4-semialdehyde + Orthophosphate + NADP+ <=> 4-Phospho-L-aspartate + NADPH + H+ (R02291, EC 1.2.1.11). Catalysed by aspartate-semialdehyde dehydrogenase: SVEN_2427, SVEN_3371.
3. L-Aspartate 4-semialdehyde <=> L-Homoserine. L-Homoserine + NAD+ <=> L-Aspartate 4-semialdehyde + NADH + H+ (R01773, EC 1.1.1.3). Catalysed by homoserine dehydrogenase: SVEN_5006. Alternatively: L-Homoserine + NADP+ <=> L-Aspartate 4-semialdehyde + NADPH + H+ (R01775, EC 1.1.1.3). Catalysed by homoserine dehydrogenase: SVEN_5006.
4. L-Homoserine <=> O-Succinyl-L-homoserine. Reaction R01777. No gene is listed for this step.
5. O-Succinyl-L-homoserine => L-Cystathionine. O-Succinyl-L-homoserine + L-Cysteine <=> L-Cystathionine + Succinate (R03260, EC 2.5.1.48). Catalysed by cystathionine gamma-synthase: SVEN_4613.
6. From the product of step 3: L-Homoserine => O-Phospho-L-homoserine. ATP + L-Homoserine <=> ADP + O-Phospho-L-homoserine (R01771, EC 2.7.1.39). Catalysed by homoserine kinase: SVEN_5008.
7. O-Phospho-L-homoserine => L-Cystathionine. Reaction R13363. No gene is listed for this step.
8. L-Cystathionine => L-Homocysteine. L-Cystathionine + H2O <=> L-Homocysteine + Ammonia + Pyruvate (R01286, EC 4.4.1.13). Catalysed by cysteine-S-conjugate beta-lyase: SVEN_3413.
9. L-Homocysteine => L-Methionine. 5-Methyltetrahydrofolate + L-Homocysteine <=> Tetrahydrofolate + L-Methionine (R00946, EC 2.1.1.13). Catalysed by 5-methyltetrahydrofolate--homocysteine methyltransferase: SVEN_1250, SVEN_4082. Alternatively: 5-Methyltetrahydropteroyltri-L-glutamate + L-Homocysteine <=> Tetrahydropteroyltri-L-glutamate + L-Methionine (R04405, EC 2.1.1.14). Catalysed by 5-methyltetrahydropteroyltriglutamate--homocysteine methyltransferase: SVEN_5580.

Cysteine biosynthesis, methionine => cysteine (module M00609, partly present):
1. L-Methionine => S-Adenosyl-L-methionine. Reaction R00177 (SVEN_1076, SVEN_3497, SVEN_4080), as in step 1 of module M00035.
2. S-Adenosyl-L-methionine => S-Adenosyl-L-homocysteine. Reaction R10404. No gene is listed for this step.
3. S-Adenosyl-L-homocysteine => S-Ribosyl-L-homocysteine. S-Adenosyl-L-homocysteine + H2O <=> S-Ribosyl-L-homocysteine + Adenine (R00194, EC 3.2.2.9). Catalysed by adenosylhomocysteine nucleosidase: SVEN_7302.
4. S-Ribosyl-L-homocysteine => L-Homocysteine. Reaction R01291. No gene is listed for this step.
5. L-Homocysteine => L-Cystathionine. Reaction R10305. No gene is listed for this step.
6. L-Cystathionine <=> L-Cysteine. L-Cystathionine + H2O <=> L-Cysteine + Ammonia + 2-Oxobutanoate (R01001, EC 4.4.1.1). Catalysed by cystathionine gamma-lyase: SVEN_3699; cystathionine gamma-lyase / homocysteine desulfhydrase: SVEN_3489, SVEN_6204.

Further reactions:
* S-Adenosylmethioninamine => 5'-Methylthioadenosine. S-Adenosylmethioninamine + Putrescine <=> 5'-Methylthioadenosine + Spermidine (R01920, EC 2.5.1.16). Catalysed by spermidine synthase: SVEN_3418.
* 5'-Methylthioadenosine => 5-Methylthio-D-ribose. 5'-Methylthioadenosine + H2O <=> Adenine + 5-Methylthio-D-ribose (R01401, EC 3.2.2.9). Catalysed by adenosylhomocysteine nucleosidase: SVEN_7302.
* 5'-Methylthioadenosine => S-Methyl-5-thio-D-ribose 1-phosphate. 5'-Methylthioadenosine + Orthophosphate <=> Adenine + S-Methyl-5-thio-D-ribose 1-phosphate (R01402, EC 2.4.2.28). Catalysed by 5'-methylthioadenosine phosphorylase: SVEN_3033; purine-nucleoside/S-methyl-5'-thioadenosine phosphorylase / adenosine deaminase: SVEN_1736.
* O-Acetyl-L-serine + Hydrogen sulfide => L-Cysteine. O-Acetyl-L-serine + Hydrogen sulfide <=> L-Cysteine + Acetate (R00897, EC 2.5.1.47). Catalysed by cysteine synthase: SVEN_0690.
* L-Methionine => Methanethiol. L-Methionine + H2O <=> Methanethiol + Ammonia + 2-Oxobutanoate (R00654, EC 4.4.1.11). Catalysed by methionine-gamma-lyase: SVEN_0868, SVEN_4072.
* Methanethiol => L-Methionine. O-Acetyl-L-homoserine + Methanethiol <=> L-Methionine + Acetate (R00651, EC 2.5.1.49). Catalysed by O-acetylhomoserine (thiol)-lyase: SVEN_3577.
* L-Homocysteine => L-Methionine. S-Methyl-L-methionine + L-Homocysteine <=> 2 L-Methionine (R11063, EC 2.1.1.10). Catalysed by homocysteine S-methyltransferase: SVEN_5782.
* O-Acetyl-L-homoserine => L-Homocysteine. O-Acetyl-L-homoserine + Hydrogen sulfide <=> L-Homocysteine + Acetate (R01287, EC 2.5.1.49). Catalysed by O-acetylhomoserine (thiol)-lyase: SVEN_3577.
* O-Acetyl-L-homoserine => L-Homocysteine. O-Acetyl-L-homoserine + Thiosulfate + Thioredoxin + H+ <=> L-Homocysteine + Sulfite + Thioredoxin disulfide + Acetate (R02026). Catalysed by cystathionine gamma-synthase: SVEN_4613; O-acetylhomoserine (thiol)-lyase: SVEN_3577.
* O-Acetyl-L-homoserine => L-Cystathionine. O-Acetyl-L-homoserine + L-Cysteine <=> L-Cystathionine + Acetate (R03217, EC 2.5.1.48). Catalysed by cystathionine gamma-synthase: SVEN_4613.
* O-Succinyl-L-homoserine => 2-Oxobutanoate. O-Succinyl-L-homoserine + H2O <=> 2-Oxobutanoate + Succinate + Ammonia (R00999, EC 2.5.1.48). Catalysed by cystathionine gamma-synthase: SVEN_4613.
* 2-Oxobutanoate <=> (S)-2-Aminobutanoate. (S)-2-Aminobutanoate + 2-Oxoglutarate <=> 2-Oxobutanoate + L-Glutamate (R10991, EC 2.6.1.42). Catalysed by branched-chain amino acid aminotransferase: SVEN_1146, SVEN_5206, SVEN_7033, SVEN_7040, SVEN_7045.
* (S)-2-Aminobutanoate => gamma-L-Glutamyl-L-2-aminobutyrate. ATP + L-Glutamate + (S)-2-Aminobutanoate <=> ADP + Orthophosphate + gamma-L-Glutamyl-L-2-aminobutyrate (R10993, EC 6.3.2.2). Catalysed by glutamate---cysteine ligase: SVEN_6870.
* O-Succinyl-L-homoserine => L-Homocysteine. O-Succinyl-L-homoserine + Hydrogen sulfide <=> L-Homocysteine + Succinate (R01288, EC 2.5.1.48). Catalysed by cystathionine gamma-synthase: SVEN_4613.
* L-Cysteine <=> Pyruvate. L-Cysteine + H2O <=> Hydrogen sulfide + Pyruvate + Ammonia (R00782, EC 4.4.1.1, 4.4.1.13, 4.4.1.28). Catalysed by cystathionine gamma-lyase: SVEN_3699; cysteine-S-conjugate beta-lyase: SVEN_3413; cystathionine gamma-lyase / homocysteine desulfhydrase: SVEN_3489, SVEN_6204; L-cysteine desulfidase: SVEN_0690.
* 3-Sulfino-L-alanine <=> L-Alanine + Sulfur dioxide (R00863, EC 4.1.1.12). Catalysed by aspartate 4-decarboxylase: SVEN_2588.
* 3-Sulfino-L-alanine => 3-Sulfinylpyruvate. 3-Sulfino-L-alanine + 2-Oxoglutarate <=> 3-Sulfinylpyruvate + L-Glutamate (R02619, EC 2.6.1.1). Catalysed by aspartate aminotransferase: SVEN_4337.
* Mercaptopyruvate => Pyruvate. Mercaptopyruvate + Thioredoxin <=> Hydrogen sulfide + Pyruvate + Thioredoxin disulfide (R03105, EC 2.8.1.2). Catalysed by thiosulfate/3-mercaptopyruvate sulfurtransferase: SVEN_3922, SVEN_5528, SVEN_6009.
* L-Cysteine <=> Mercaptopyruvate. L-Cysteine + 2-Oxoglutarate <=> Mercaptopyruvate + Glutamate (R00896, EC 2.6.1.1). Catalysed by aspartate aminotransferase: SVEN_4337.
* L-Cysteate <=> 3-Sulfopyruvate. L-Cysteate + 2-Oxoglutarate <=> 3-Sulfopyruvate + L-Glutamate (R02433, EC 2.6.1.1). Catalysed by aspartate aminotransferase: SVEN_4337.
* L-Cystine => Thiocysteine. L-Cystine + H2O <=> Pyruvate + Ammonia + Thiocysteine (R02408, EC 4.4.1.1, 4.4.1.13). Catalysed by cystathionine gamma-lyase: SVEN_3699; cysteine-S-conjugate beta-lyase: SVEN_3413; cystathionine gamma-lyase / homocysteine desulfhydrase: SVEN_3489, SVEN_6204.
* L-Serine => Dehydroalanine. L-Serine <=> Dehydroalanine + H2O (R00590, EC 4.3.1.17). Catalysed by L-serine dehydratase: SVEN_5143.
* O-Phospho-L-serine <=> 3-Phosphonooxypyruvate. O-Phospho-L-serine + 2-Oxoglutarate <=> 3-Phosphonooxypyruvate + L-Glutamate (R04173, EC 2.6.1.52). Catalysed by phosphoserine aminotransferase: SVEN_4162.
* 3-Phosphonooxypyruvate <=> 3-Phospho-D-glycerate. 3-Phospho-D-glycerate + NAD+ <=> 3-Phosphonooxypyruvate + NADH + H+ (R01513, EC 1.1.1.95). Catalysed by D-3-phosphoglycerate dehydrogenase / 2-oxoglutarate reductase: SVEN_5191.
* O-Phospho-L-serine => L-Cysteine. O-Phospho-L-serine + Hydrogen sulfide <=> L-Cysteine + Orthophosphate (R07274, EC 2.5.1.47). Catalysed by cysteine synthase: SVEN_0690.
* 1-Aminocyclopropane-1-carboxylate => 2-Oxobutanoate. 1-Aminocyclopropane-1-carboxylate + H2O <=> 2-Oxobutanoate + Ammonia (R00997, EC 3.5.99.7). Catalysed by 1-aminocyclopropane-1-carboxylate deaminase: SVEN_1536.
* (2R)-3-Sulfolactate <=> 3-Sulfopyruvate. (2R)-3-Sulfolactate + NAD+ <=> 3-Sulfopyruvate + NADH + H+ (R07136, EC 1.1.1.37). Catalysed by malate dehydrogenase: SVEN_4498.

Modules complete in this genome:
* Methionine degradation (M00035)
* Cysteine biosynthesis, homocysteine + serine => cysteine (M00338)
